Organism: Erigeron canadensis
Source: MapMan bin assignment (PLAZA 5.0)

Genes assigned to this bin (5):
ECA240G2360 ECA233G5662 ECA236G0459 ECA234G2719 ECA247G1651

MapMan bin: Phytohormone action > gibberellin > modification and degradation > gibberellin 2-oxidase (Ga2-Ox)
Identifier: 11.6.3.4
Parent bin: Phytohormone action > gibberellin > modification and degradation
